# Protein biosynthesis > organelle machinery > plastidial ribosome > plastidial ribosome-associated proteins > ribosome biogenesis factor (RsgA)

Organism: Actinidia chinensis
Source: MapMan bin assignment (PLAZA 5.0)

Genes assigned to this bin (2):
- Actinidia20701
- Actinidia26816

Identifier: 17.7.2.3.4
Parent bin: Protein biosynthesis > organelle machinery > plastidial ribosome > plastidial ribosome-associated proteins
